A KEGG organism pathway
Organism: Brachybacterium vulturis (Prokaryotes > Bacteria > Actinomycetota > Brachybacterium)
Projected from a reference pathway through KEGG orthologs, so not all of it need apply to this organism.
Only part of this genome's gene assignments is listed here.

Genes
- cysE (CFK38_13365): serine O-acetyltransferase [K00640; EC 2.3.1.30]
- CFK38_09295: undecaprenyl-phosphate alpha-N-acetylglucosaminyl 1-phosphate transferase [K02851; EC 2.7.8.33, 2.7.8.35]

The pathway described above: Exopolysaccharide biosynthesis - Brachybacterium vulturis
KEGG pathway brz00543
Class: Metabolism > Glycan biosynthesis and metabolism

Extracellular polysaccharides or exopolysaccharides (EPS) are diverse macromolecules synthesized by microorganisms and secreted into the surrounding environment. Major parts of biofilms for bacterial communities are formed by exopolysaccharides, such as colonic acid, alginate, Psl polysaccharide, poly-N-acetyl-glucosamine and vibrio polysaccharide. Other examples of EPSs include amylovoran and stewartan in plant-pathogenic bacteria, as well as industrially used xanthan.
